# Glycosphingolipid biosynthesis - lacto and neolacto series - Bactrocera oleae (olive fruit fly)
KEGG pathway bod00601
Organism: Bactrocera oleae (olive fruit fly) (Eukaryotes > Animals > Insects > Diptera)
Projected from a reference pathway through KEGG orthologs, so not all of it need apply to this organism.
Class: Metabolism > Glycan biosynthesis and metabolism

Reactions:
  Paragloboside => IV4Gala-nLc4-Cer. UDP-D-galactose + Paragloboside <=> UDP + IV4Gala-nLc4-Cer (R11375, EC 2.4.1.228). Catalysed by lactosylceramide 4-alpha-galactosyltransferase: alpha4GT1 (106622044).
